Caprolactam degradation - Sphingobacterium zhuxiongii
KEGG pathway sphe00930
Organism: Sphingobacterium zhuxiongii (Prokaryotes > Bacteria > Bacteroidota > Sphingobacterium)
Genes are placed on KEGG's reference pathway by orthology. The organism may not use every step.
Class: Metabolism > Xenobiotics biodegradation and metabolism

Reactions
epsilon-Caprolactone => 6-Hydroxyhexanoic acid. epsilon-Caprolactone + H2O <=> 6-Hydroxyhexanoic acid (R03751, EC 3.1.1.17). Catalysed by gluconolactonase: GFH32_12100.
5-Carboxy-2-pentenoyl-CoA => (3S)-3-Hydroxyadipyl-CoA. 5-Carboxy-2-pentenoyl-CoA + H2O <=> (3S)-3-Hydroxyadipyl-CoA (R06942, EC 4.2.1.17). Catalysed by 3-hydroxyacyl-CoA dehydrogenase / enoyl-CoA hydratase / 3-hydroxybutyryl-CoA epimerase: GFH32_10895.
(3S)-3-Hydroxyadipyl-CoA => 3-Oxoadipyl-CoA. (3S)-3-Hydroxyadipyl-CoA + NAD+ <=> 3-Oxoadipyl-CoA + NADH + H+ (R06941, EC 1.1.1.35). Catalysed by 3-hydroxyacyl-CoA dehydrogenase / enoyl-CoA hydratase / 3-hydroxybutyryl-CoA epimerase: GFH32_10895.

Compounds on the reference map, across all species
Cyclohexanone; Cyclohexylamine; Cyclohexanol; 2-Hydroxycyclohexan-1-one; N-(6-Aminohexanoyl)-6-aminohexanoate; epsilon-Caprolactone; 3-Oxoadipyl-CoA; 6-Aminohexanoate; Cyclohexylsulfamate; 6-Hydroxyhexan-6-olide; trans-1,2-Cyclohexanediol; 1,8-Diazacyclotetradecane-2,9-dione; Adipate semialdehyde; 6-Hydroxyhexanoic acid; Adipate; Cyclohexane-1,2-dione; epsilon-Caprolactam; Cyclohexane; N-Cyclohexylformamide; Cyclohexyl isocyanide; cis-1,2-Cyclohexanediol; Adipyl-CoA; 5-Carboxy-2-pentenoyl-CoA; (3S)-3-Hydroxyadipyl-CoA; [N-(6-Aminohexanoyl)]n; 6-Aminohexanoate cyclic oligomer

Related pathways
Benzoate degradation
